# Methane metabolism - Altererythrobacter arenosus
KEGG pathway altc00680
Organism: Altererythrobacter arenosus (Prokaryotes > Bacteria > Alphaproteobacteria > Altererythrobacter)
The steps and any description are KEGG's general ones. This genome's genes are matched to them by orthology.
Only part of this genome's gene assignments is listed here.
Class: Metabolism > Energy metabolism

[Serine biosynthesis, glycerate-3P => serine (module M00020, partly present)]
1) 3-Phospho-D-glycerate => 3-Phosphonooxypyruvate. 3-Phospho-D-glycerate + NAD+ <=> 3-Phosphonooxypyruvate + NADH + H+ (R01513, EC 1.1.1.95). Catalysed by D-3-phosphoglycerate dehydrogenase / 2-oxoglutarate reductase: serA (P7228_02480).
2) 3-Phosphonooxypyruvate => O-Phospho-L-serine. Reaction R04173.
3) O-Phospho-L-serine => L-Serine. O-Phospho-L-serine + H2O <=> L-Serine + Orthophosphate (R00582, EC 3.1.3.3). Catalysed by phosphoserine phosphatase: serB (P7228_13230).

[Further reactions]
- Glycine => L-Serine. 5,10-Methylenetetrahydrofolate + Glycine + H2O <=> Tetrahydrofolate + L-Serine (R00945, EC 2.1.2.1). Catalysed by glycine hydroxymethyltransferase: glyA (P7228_13370).
- 2-Phospho-D-glycerate <=> Phosphoenolpyruvate. 2-Phospho-D-glycerate <=> Phosphoenolpyruvate + H2O (R00658, EC 4.2.1.11). Catalysed by enolase 1/2/3: eno (P7228_13450).
- Phosphoenolpyruvate => Oxaloacetate. Orthophosphate + Oxaloacetate <=> H2O + Phosphoenolpyruvate + CO2 (R00345, EC 4.1.1.31). Catalysed by phosphoenolpyruvate carboxylase: P7228_03540.
- Oxaloacetate => (S)-Malate. (S)-Malate + NAD+ <=> Oxaloacetate + NADH + H+ (R00342, EC 1.1.1.37). Catalysed by malate dehydrogenase: mdh (P7228_11875).
- Acetate <=> Acetyl-CoA. ATP + Acetate + CoA <=> AMP + Diphosphate + Acetyl-CoA (R00235, EC 6.2.1.1). Catalysed by acetyl-CoA synthetase: acs (P7228_07950).
- (2R)-3-Sulfolactate => 3-Sulfopyruvate. (2R)-3-Sulfolactate + NAD+ <=> 3-Sulfopyruvate + NADH + H+ (R07136, EC 1.1.1.37). Catalysed by malate dehydrogenase: mdh.
- D-Fructose 1,6-bisphosphate => D-Fructose 6-phosphate. D-Fructose 1,6-bisphosphate + H2O <=> D-Fructose 6-phosphate + Orthophosphate (R00762, EC 3.1.3.11). Catalysed by fructose-1,6-bisphosphatase II / sedoheptulose-1,7-bisphosphatase: glpX (P7228_06975).
- L-Serine => 5,10-Methylenetetrahydromethanopterin. L-Serine + 5,6,7,8-Tetrahydromethanopterin <=> 5,10-Methylenetetrahydromethanopterin + Glycine + H2O (R09099, EC 2.1.2.1). Catalysed by glycine hydroxymethyltransferase: glyA.
- 2-Phospho-D-glycerate <=> 3-Phospho-D-glycerate (R01518, EC 5.4.2.11). Catalysed by 2,3-bisphosphoglycerate-dependent phosphoglycerate mutase: gpmA (P7228_06790).
- Formate => CO2. Formate + NAD+ <=> H+ + CO2 + NADH (R00519, EC 1.17.1.9). Catalysed by formate dehydrogenase major subunit: fdhF (P7228_15240); formate dehydrogenase iron-sulfur subunit: P7228_15245.
- S-(Hydroxymethyl)glutathione => S-Formylglutathione. S-(Hydroxymethyl)glutathione + NAD+ <=> S-Formylglutathione + NADH + H+ (R06983, EC 1.1.1.284). Catalysed by S-(hydroxymethyl)glutathione dehydrogenase / alcohol dehydrogenase: P7228_10495.
- S-Formylglutathione => Formate. S-Formylglutathione + H2O <=> Formate + Glutathione (R00527, EC 3.1.2.12). Catalysed by S-formylglutathione hydrolase: fghA (P7228_10510).
